Pathway: RNA polymerase - Vibrio spartinae
KEGG pathway vsr03020
Organism: Vibrio spartinae (Prokaryotes > Bacteria > other Gammaproteobacteria > Vibrio)
Genes are placed on KEGG's reference pathway by orthology. The organism may not use every step.
Class: Genetic Information Processing > Transcription

[Genes]
rpoB (Vspart_03100): DNA-directed RNA polymerase subunit beta [K03043; EC 2.7.7.6]
rpoC (Vspart_03099): DNA-directed RNA polymerase subunit beta' [K03046; EC 2.7.7.6]
rpoA (Vspart_00374): DNA-directed RNA polymerase subunit alpha [K03040; EC 2.7.7.6]
rpoZ (Vspart_00228): DNA-directed RNA polymerase subunit omega [K03060; EC 2.7.7.6]
